Purine nucleoside salvage in candidate division MSBL1 archaeon SCGC-AAA382F02

Class: Purine metabolism. Proteins placed by automatic annotation (unreviewed entries).

Member: purine-nucleoside phosphorylase (EC 2.4.2.1). Genes: AKJ53_01565 (A0A133VHW6)
  a purine D-ribonucleoside + phosphate = a purine nucleobase + alpha-D-ribose 1-phosphate [RHEA:19805]
